DNA replication - Thioploca ingrica
KEGG pathway tig03030
Organism: Thioploca ingrica (Prokaryotes > Bacteria > other Gammaproteobacteria > Thioploca)
Genes are placed on KEGG's reference pathway by orthology. The organism may not use every step.
Class: Genetic Information Processing > Replication and repair

## Genes
* THII_1331: DNA polymerase III subunit epsilon [K02342; EC 2.7.7.7]
* THII_3815: exonuclease RNase T and DNA polymerase III [K02342; EC 2.7.7.7]
* THII_3008: DNA polymerase III subunit alpha [K02337; EC 2.7.7.7]
* THII_2828: DNA polymerase III [K02343; EC 2.7.7.7]
* THII_2179: DNA polymerase III subunit delta' [K02341; EC 2.7.7.7]
* THII_3049: DNA polymerase III subunit delta [K02340; EC 2.7.7.7]
* THII_1307: DNA polymerase III chi subunit, HolC [K02339; EC 2.7.7.7]
* THII_0729: DNA polymerase III, beta chain [K02338; EC 2.7.7.7]
* THII_3456: replicative DNA helicase [K02314; EC 5.6.2.3]
* THII_1907: DNA primase [K02316; EC 2.7.7.101]
* THII_1329: single-strand DNA binding protein [K03111]
* THII_2825: ribonuclease HI [K03469; EC 3.1.26.4]
* THII_1825: ribonuclease HII [K03470; EC 3.1.26.4]
* THII_1270: DNA-directed DNA polymerase [K02335; EC 2.7.7.7]
* THII_3208: NAD-dependent DNA ligase [K01972; EC 6.5.1.2]
